Organism: Mesobacillus foraminis. Proteins placed by automatic annotation (unreviewed entries).

Sub-pathway: L-threonine from L-aspartate
Step 1 of 5: aspartate kinase (EC 2.7.2.4). Genes: EV146_107204 (A0A4R2BF61), EV146_10435 (A0A4R2BFY0), EV146_105221 (A0A4R2BI01)
  L-aspartate + ATP = 4-phospho-L-aspartate + ADP [RHEA:23776]
Step 2 of 5: aspartate-semialdehyde dehydrogenase (EC 1.2.1.11). Genes: asd (EV146_105222, A0A4R2BGD7)
  L-aspartate 4-semialdehyde + phosphate + NADP(+) = 4-phospho-L-aspartate + NADPH + H(+) [RHEA:24284]
Step 3 of 5: homoserine dehydrogenase (EC 1.1.1.3). Genes: EV146_11932 (A0A4R2B0A2), EV146_1124 (A0A4R2B500)
  L-homoserine + NADP(+) = L-aspartate 4-semialdehyde + NADPH + H(+) [RHEA:15761]
Step 4 of 5: homoserine kinase (EC 2.7.1.39). Genes: thrB (EV146_1126, A0A4R2B587)
  L-homoserine + ATP = O-phospho-L-homoserine + ADP + H(+) [RHEA:13985]
Step 5 of 5: threonine synthase (EC 4.2.3.1). Genes: EV146_1125 (A0A4R2B7C1)
  O-phospho-L-homoserine + H2O = L-threonine + phosphate [RHEA:10840]

Pathway: L-threonine biosynthesis (amino-acid biosynthesis) in Mesobacillus foraminis.
